Organism: Elsinoe australis. Proteins placed by automatic annotation (unreviewed entries).

Other members. Genes: B9Z65_2062 (A0A2P7YMZ3), B9Z65_2615 (A0A2P8A431), B9Z65_2850 (A0A2P8A4S3), B9Z65_1151 (A0A2P8AIF5)

Pathway: cellulose degradation (glycan metabolism) in Elsinoe australis.
